A KEGG organism pathway
Organism: Cyanistes caeruleus (blue tit) (Eukaryotes > Animals > Birds > Passeriformes)
Genes are placed on KEGG's reference pathway by orthology. The organism may not use every step.

[Reactions]
  OPC8-CoA => trans-2-Enoyl-OPC8-CoA. OPC8-CoA + FAD <=> trans-2-Enoyl-OPC8-CoA + FADH2 (R07888, EC 1.3.3.6). Catalysed by acyl-CoA oxidase: ACOX1 (111937542), ACOX3 (111928222).
  3-Oxo-OPC8-CoA => OPC6-CoA. OPC6-CoA + Acetyl-CoA <=> CoA + 3-Oxo-OPC8-CoA (R07891, EC 2.3.1.16). Catalysed by acetyl-CoA acyltransferase 1: ACAA1 (111925455).
  OPC6-CoA => trans-2-Enoyl-OPC6-CoA. OPC6-CoA + FAD <=> trans-2-Enoyl-OPC6-CoA + FADH2 (R07892, EC 1.3.3.6). Catalysed by acyl-CoA oxidase: ACOX1, ACOX3.
  3-Oxo-OPC6-CoA => OPC4-CoA. OPC4-CoA + Acetyl-CoA <=> CoA + 3-Oxo-OPC6-CoA (R07895, EC 2.3.1.16). Catalysed by acetyl-CoA acyltransferase 1: ACAA1.
  OPC4-CoA => trans-2-Enoyl-OPC4-CoA. OPC4-CoA + FAD <=> trans-2-Enoyl-OPC4-CoA + FADH2 (R07896, EC 1.3.3.6). Catalysed by acyl-CoA oxidase: ACOX1, ACOX3.
  3-Oxo-OPC4-CoA => (+)-7-Isojasmonic acid CoA. (+)-7-Isojasmonic acid CoA + Acetyl-CoA <=> CoA + 3-Oxo-OPC4-CoA (R07899, EC 2.3.1.16). Catalysed by acetyl-CoA acyltransferase 1: ACAA1.
  (9Z,12Z,15Z)-Octadecatrienoic acid => Stearidonic acid. (9Z,12Z,15Z)-Octadecatrienoic acid + Reduced acceptor + Oxygen <=> Stearidonic acid + Acceptor + 2 H2O (R07861, EC 1.14.19.-). Catalysed by acyl-CoA 6-desaturase (Delta-6 desaturase): FADS2 (111930632).
  Phosphatidylcholine => (9Z,12Z,15Z)-Octadecatrienoic acid. Phosphatidylcholine + H2O <=> 1-Acyl-sn-glycero-3-phosphocholine + (9Z,12Z,15Z)-Octadecatrienoic acid (R07859, EC 3.1.1.4). Catalysed by secretory phospholipase A2: PLA2G1B (111936596), PLA2G12A (111927777), PLA2G10 (111936259), PLA2G12B (111931457), PROCA1 (111937947), 111938461, 111938462, 111938524, 111939398; phospholipase B1, membrane-associated: PLB1 (111927632); cytosolic phospholipase A2: PLA2G4A (111932478), 111930078, 111930079, PLA2G4F (111930080), 111930225, 111930226, 111930228, 111930229, 111930230; calcium-independent phospholipase A2: PLA2G6 (111931233).

This pathway is alpha-Linolenic acid metabolism - Cyanistes caeruleus (blue tit).
KEGG pathway ccae00592
Class: Metabolism > Lipid metabolism
